AMP biosynthesis via salvage pathway in Alcanivorax hongdengensis A-11-3

Class: Purine metabolism. Proteins placed by automatic annotation (unreviewed entries).

Sub-pathway: AMP from ADP
Step 1 of 1: adenylate kinase (EC 2.7.4.3). Genes: adk (A11A3_11192, L0WAZ4)
  AMP + ATP = 2 ADP [RHEA:12973]
